Purine salvage in Marinithermus hydrothermalis DSM 14884

Genome GCF_000195335.1 (Deinococcota); 4 of 5 orthologous groups present.

- DeoD, Purine-nucleoside phosphorylase (COG0813; EC 2.4.2.1): MARKY_RS04640 (WP_013703718.1, 239 aa)
- XapA, Purine nucleoside phosphorylase (COG0005; EC 2.4.2.1): MARKY_RS04505 (WP_013703689.1, 271 aa)
- Apt, Adenine/guanine phosphoribosyltransferases (COG0503; EC 2.4.2.7): MARKY_RS07680 (WP_013704307.1, 175 aa), MARKY_RS07685 (WP_148230415.1, 180 aa)
- HptA, Hypoxanthine-guanine phosphoribosyltransferase (COG0634; EC 2.4.2.8): MARKY_RS10515 (WP_013704859.1, 181 aa)
Not found in this genome: Hpt1 (COG2236)
